# LPERR06G05580 targets (part 2 of 4)

Organism: Leersia perrieri
Source: PlantRegMap
Method: promoter scan with the factor's binding motif, no further support

Genes with the motif in their promoter, continued:
LPERR03G02760, LPERR03G02780, LPERR03G02810, LPERR03G02820, LPERR03G02840, LPERR03G02900, LPERR03G02950, LPERR03G03010, LPERR03G03030, LPERR03G03050, LPERR03G03070, LPERR03G03110, LPERR03G03130, LPERR03G03140, LPERR03G03200, LPERR03G03260, LPERR03G03480, LPERR03G03500, LPERR03G03530, LPERR03G03630, LPERR03G03660, LPERR03G03670, LPERR03G03710, LPERR03G03750, LPERR03G03910,
LPERR03G03920, LPERR03G03980, LPERR03G03990, LPERR03G04000, LPERR03G04010, LPERR03G04070, LPERR03G04080, LPERR03G04110, LPERR03G04290, LPERR03G04330, LPERR03G04340, LPERR03G04370, LPERR03G04380, LPERR03G04440, LPERR03G04470, LPERR03G04540, LPERR03G04550, LPERR03G04580, LPERR03G04620, LPERR03G04650, LPERR03G04730, LPERR03G04740, LPERR03G04760, LPERR03G04770, LPERR03G05030,
LPERR03G05040, LPERR03G05090, LPERR03G05190, LPERR03G05200, LPERR03G05280, LPERR03G05340, LPERR03G05400, LPERR03G05410, LPERR03G05420, LPERR03G05460, LPERR03G05480, LPERR03G05490, LPERR03G05580, LPERR03G05620, LPERR03G05640, LPERR03G05650, LPERR03G05670, LPERR03G05690, LPERR03G05750, LPERR03G05840, LPERR03G05870, LPERR03G05930, LPERR03G05960, LPERR03G05990, LPERR03G06050,
LPERR03G06060, LPERR03G06090, LPERR03G06120, LPERR03G06170, LPERR03G06180, LPERR03G06230, LPERR03G06260, LPERR03G06300, LPERR03G06340, LPERR03G06370, LPERR03G06450, LPERR03G06470, LPERR03G06500, LPERR03G06570, LPERR03G06640, LPERR03G06720, LPERR03G06740, LPERR03G06780, LPERR03G06880, LPERR03G06950, LPERR03G07090, LPERR03G07150, LPERR03G07160, LPERR03G07180, LPERR03G07190,
LPERR03G07200, LPERR03G07290, LPERR03G07310, LPERR03G07350, LPERR03G07380, LPERR03G07460, LPERR03G07480, LPERR03G07510, LPERR03G07560, LPERR03G07570, LPERR03G07590, LPERR03G07680, LPERR03G07720, LPERR03G07740, LPERR03G07760, LPERR03G07770, LPERR03G07860, LPERR03G08020, LPERR03G08030, LPERR03G08100, LPERR03G08170, LPERR03G08200, LPERR03G08250, LPERR03G08300, LPERR03G08370,
LPERR03G08380, LPERR03G08450, LPERR03G08530, LPERR03G08550, LPERR03G08620, LPERR03G08730, LPERR03G08760, LPERR03G08810, LPERR03G08930, LPERR03G08950, LPERR03G09020, LPERR03G09120, LPERR03G09150, LPERR03G09300, LPERR03G09360, LPERR03G09440, LPERR03G09470, LPERR03G09510, LPERR03G09590, LPERR03G09610, LPERR03G09640, LPERR03G09710, LPERR03G09720, LPERR03G09800, LPERR03G09810,
LPERR03G09980, LPERR03G10140, LPERR03G10190, LPERR03G10220, LPERR03G10340, LPERR03G10640, LPERR03G10670, LPERR03G10770, LPERR03G10960, LPERR03G11110, LPERR03G11130, LPERR03G11140, LPERR03G11170, LPERR03G11190, LPERR03G11280, LPERR03G11290, LPERR03G11480, LPERR03G11570, LPERR03G11580, LPERR03G11660, LPERR03G11680, LPERR03G11770, LPERR03G12080, LPERR03G12120, LPERR03G12130,
LPERR03G12140, LPERR03G12170, LPERR03G12180, LPERR03G12190, LPERR03G12210, LPERR03G12240, LPERR03G12280, LPERR03G12330, LPERR03G12560, LPERR03G12620, LPERR03G12660, LPERR03G12790, LPERR03G12860, LPERR03G12950, LPERR03G13020, LPERR03G13080, LPERR03G13100, LPERR03G13110, LPERR03G13210, LPERR03G13220, LPERR03G13280, LPERR03G13290, LPERR03G13530, LPERR03G13620, LPERR03G13790,
LPERR03G13830, LPERR03G13850, LPERR03G13920, LPERR03G14040, LPERR03G14060, LPERR03G14100, LPERR03G14120, LPERR03G14210, LPERR03G14310, LPERR03G14380, LPERR03G14480, LPERR03G14520, LPERR03G14630, LPERR03G14640, LPERR03G14700, LPERR03G14730, LPERR03G14750, LPERR03G14770, LPERR03G14860, LPERR03G14870, LPERR03G14880, LPERR03G14900, LPERR03G14920, LPERR03G14950, LPERR03G14970,
LPERR03G15060, LPERR03G15100, LPERR03G15130, LPERR03G15140, LPERR03G15150, LPERR03G15190, LPERR03G15350, LPERR03G15360, LPERR03G15380, LPERR03G15390, LPERR03G15420, LPERR03G15460, LPERR03G15500, LPERR03G15510, LPERR03G15540, LPERR03G15610, LPERR03G15670, LPERR03G15700, LPERR03G15730, LPERR03G15770, LPERR03G15780, LPERR03G15800, LPERR03G15810, LPERR03G15830, LPERR03G15930,
LPERR03G15980, LPERR03G16020, LPERR03G16030, LPERR03G16060, LPERR03G16100, LPERR03G16180, LPERR03G16250, LPERR03G16360, LPERR03G16510, LPERR03G16570, LPERR03G16740, LPERR03G16790, LPERR03G16860, LPERR03G16870, LPERR03G16890, LPERR03G17000, LPERR03G17010, LPERR03G17040, LPERR03G17090, LPERR03G17170, LPERR03G17200, LPERR03G17220, LPERR03G17290, LPERR03G17350, LPERR03G17410,
LPERR03G17420, LPERR03G17450, LPERR03G17460, LPERR03G17480, LPERR03G17520, LPERR03G17590, LPERR03G17610, LPERR03G17640, LPERR03G17650, LPERR03G17660, LPERR03G17670, LPERR03G17730, LPERR03G17770, LPERR03G17820, LPERR03G17840, LPERR03G17930, LPERR03G17940, LPERR03G17980, LPERR03G18010, LPERR03G18060, LPERR03G18080, LPERR03G18090, LPERR03G18180, LPERR03G18300, LPERR03G18310,
LPERR03G18320, LPERR03G18370, LPERR03G18440, LPERR03G18510, LPERR03G18550, LPERR03G18590, LPERR03G18600, LPERR03G18610, LPERR03G18620, LPERR03G18660, LPERR03G18770, LPERR03G18880, LPERR03G18890, LPERR03G18970, LPERR03G19000, LPERR03G19100, LPERR03G19130, LPERR03G19220, LPERR03G19240, LPERR03G19260, LPERR03G19290, LPERR03G19300, LPERR03G19400, LPERR03G19430, LPERR03G19490,
LPERR03G19550, LPERR03G19590, LPERR03G19630, LPERR03G19790, LPERR03G19800, LPERR03G19920, LPERR03G20150, LPERR03G20200, LPERR03G20330, LPERR03G20360, LPERR03G20370, LPERR03G20400, LPERR03G20410, LPERR03G20420, LPERR03G20530, LPERR03G20590, LPERR03G20720, LPERR03G20730, LPERR03G20820, LPERR03G20870, LPERR03G20900, LPERR03G20950, LPERR03G20990, LPERR03G21020, LPERR03G21030,
LPERR03G21040, LPERR03G21080, LPERR03G21090, LPERR03G21130, LPERR03G21200, LPERR03G21250, LPERR03G21270, LPERR03G21280, LPERR03G21290, LPERR03G21300, LPERR03G21330, LPERR03G21340, LPERR03G21370, LPERR03G21380, LPERR03G21500, LPERR03G21510, LPERR03G21530, LPERR03G21540, LPERR03G21560, LPERR03G21660, LPERR03G21710, LPERR03G21850, LPERR03G21910, LPERR03G21920, LPERR03G21930,
LPERR03G21950, LPERR03G22020, LPERR03G22050, LPERR03G22070, LPERR03G22120, LPERR03G22210, LPERR03G22260, LPERR03G22330, LPERR03G22340, LPERR03G22400, LPERR03G22420, LPERR03G22490, LPERR03G22520, LPERR03G22550, LPERR03G22610, LPERR03G22670, LPERR03G22690, LPERR03G22700, LPERR03G22740, LPERR03G22780, LPERR03G22800, LPERR03G22820, LPERR03G22900, LPERR03G23060, LPERR03G23100,
LPERR03G23200, LPERR03G23290, LPERR03G23390, LPERR03G23400, LPERR03G23410, LPERR03G23470, LPERR03G23480, LPERR03G23490, LPERR03G23560, LPERR03G23600, LPERR03G23630, LPERR03G23660, LPERR03G23730, LPERR03G23740, LPERR03G23810, LPERR03G23820, LPERR03G23840, LPERR03G23860, LPERR03G23910, LPERR03G23950, LPERR03G23970, LPERR03G23980, LPERR03G23990, LPERR03G24010, LPERR03G24050,
LPERR03G24070, LPERR03G24130, LPERR03G24150, LPERR03G24170, LPERR03G24220, LPERR03G24240, LPERR03G24270, LPERR03G24280, LPERR03G24290, LPERR03G24340, LPERR03G24360, LPERR03G24390, LPERR03G24440, LPERR03G24450, LPERR03G24480, LPERR03G24490, LPERR03G24500, LPERR03G24510, LPERR03G24520, LPERR03G24550, LPERR03G24560, LPERR03G24760, LPERR03G24790, LPERR03G24820, LPERR03G24880,
LPERR03G25070, LPERR03G25080, LPERR03G25090, LPERR03G25100, LPERR03G25120, LPERR03G25130, LPERR03G25140, LPERR03G25190, LPERR03G25290, LPERR03G25390, LPERR03G25470, LPERR03G25500, LPERR03G25520, LPERR03G25570, LPERR03G25580, LPERR03G25600, LPERR03G25610, LPERR03G25650, LPERR03G25680, LPERR03G25800, LPERR03G25810, LPERR03G25880, LPERR03G25910, LPERR03G25920, LPERR03G25980,
LPERR03G25990, LPERR03G26010, LPERR03G26030, LPERR03G26040, LPERR03G26190, LPERR03G26230, LPERR03G26260, LPERR03G26300, LPERR03G26320, LPERR03G26380, LPERR03G26480, LPERR03G26520, LPERR03G26600, LPERR03G26620, LPERR03G26660, LPERR03G26680, LPERR03G26770, LPERR03G26790, LPERR03G26910, LPERR03G26920, LPERR03G27060, LPERR03G27080, LPERR03G27170, LPERR03G27270, LPERR03G27290,
LPERR03G27300, LPERR03G27370, LPERR03G27420, LPERR03G27430, LPERR03G27450, LPERR03G27460, LPERR03G27570, LPERR03G27640, LPERR03G27740, LPERR03G27780, LPERR03G27790, LPERR03G27920, LPERR03G27940, LPERR03G27950, LPERR03G27970, LPERR03G28100, LPERR03G28270, LPERR03G28340, LPERR03G28360, LPERR03G28380, LPERR03G28400, LPERR03G28530, LPERR03G28540, LPERR03G28550, LPERR03G28570,
LPERR03G28600, LPERR03G28710, LPERR03G28800, LPERR03G28810, LPERR03G28820, LPERR03G28830, LPERR03G28840, LPERR03G28860, LPERR03G28910, LPERR03G29000, LPERR03G29070, LPERR03G29150, LPERR03G29190, LPERR03G29200, LPERR03G29290, LPERR03G29310, LPERR03G29380, LPERR03G29390, LPERR03G29440, LPERR03G29470, LPERR03G29800, LPERR03G29880, LPERR03G29940, LPERR03G29960, LPERR03G30010,
LPERR03G30070, LPERR03G30140, LPERR03G30150, LPERR03G30160, LPERR03G30200, LPERR03G30270, LPERR03G30290, LPERR03G30300, LPERR03G30320, LPERR03G30470, LPERR03G30510, LPERR03G30680, LPERR03G30700, LPERR03G30720, LPERR03G30760, LPERR03G30790, LPERR03G30800, LPERR03G30850, LPERR03G30900, LPERR03G30940, LPERR03G30960, LPERR03G31000, LPERR03G31030, LPERR03G31050, LPERR03G31090,
LPERR03G31170, LPERR03G31180, LPERR03G31210, LPERR03G31230, LPERR03G31240, LPERR03G31270, LPERR03G31290, LPERR03G31320, LPERR03G31370, LPERR03G31380, LPERR03G31410, LPERR03G31440, LPERR03G31450, LPERR03G31470, LPERR03G31480, LPERR03G31500, LPERR03G31520, LPERR03G31570, LPERR03G31590, LPERR03G31620, LPERR03G31630, LPERR03G31660, LPERR03G31670, LPERR03G31710, LPERR03G31730,
LPERR03G31780, LPERR03G31810, LPERR03G31830, LPERR03G31840, LPERR03G31850, LPERR03G31940, LPERR03G32000, LPERR03G32030, LPERR03G32060, LPERR03G32070, LPERR03G32090, LPERR03G32120, LPERR03G32130, LPERR03G32160, LPERR03G32170, LPERR03G32180, LPERR03G32420, LPERR03G32540, LPERR03G32610, LPERR03G32620, LPERR03G32630, LPERR03G32650, LPERR03G32670, LPERR03G32730, LPERR03G32770,
LPERR03G32800, LPERR03G32830, LPERR03G32940, LPERR03G32960, LPERR03G32990, LPERR03G33020, LPERR03G33030, LPERR03G33080, LPERR03G33120, LPERR03G33140, LPERR03G33230, LPERR03G33250, LPERR03G33340, LPERR03G33350, LPERR03G33360, LPERR03G33460, LPERR03G33470, LPERR03G33490, LPERR03G33510, LPERR03G33560, LPERR03G33570, LPERR03G33580, LPERR03G33740, LPERR03G33760, LPERR03G33810,
LPERR03G33870, LPERR03G33950, LPERR03G34030, LPERR03G34050, LPERR03G34080, LPERR03G34180, LPERR03G34200, LPERR03G34230, LPERR03G34260, LPERR03G34270, LPERR03G34300, LPERR03G34330, LPERR03G34350, LPERR03G34360, LPERR03G34430, LPERR03G34500, LPERR03G34560, LPERR03G34580, LPERR03G34600, LPERR03G34660, LPERR03G34680, LPERR03G34690, LPERR03G34720, LPERR03G34730, LPERR03G34770,
LPERR03G34810, LPERR03G34820, LPERR03G34860, LPERR03G34930, LPERR03G34990, LPERR03G35090, LPERR03G35100, LPERR03G35140, LPERR03G35160, LPERR03G35200, LPERR03G35240, LPERR03G35260, LPERR03G35290, LPERR03G35360, LPERR03G35380, LPERR03G35400, LPERR03G35430, LPERR03G35470, LPERR03G35500, LPERR03G35600, LPERR03G35630, LPERR03G35640, LPERR03G35650, LPERR03G35760, LPERR04G00020,
LPERR04G00070, LPERR04G00120, LPERR04G00140, LPERR04G00170, LPERR04G00190, LPERR04G00330, LPERR04G00380, LPERR04G00420, LPERR04G00500, LPERR04G00570, LPERR04G00770, LPERR04G00920, LPERR04G01060, LPERR04G01080, LPERR04G01190, LPERR04G01230, LPERR04G01350, LPERR04G01360, LPERR04G01380, LPERR04G01430, LPERR04G01440, LPERR04G01470, LPERR04G01640, LPERR04G01680, LPERR04G01720,
LPERR04G01800, LPERR04G01870, LPERR04G01920, LPERR04G01930, LPERR04G01970, LPERR04G02060, LPERR04G02090, LPERR04G02110, LPERR04G02120, LPERR04G02180, LPERR04G02200, LPERR04G02250, LPERR04G02340, LPERR04G02500, LPERR04G02590, LPERR04G02630, LPERR04G02640, LPERR04G02700, LPERR04G02720, LPERR04G02750, LPERR04G02760, LPERR04G02790, LPERR04G02840, LPERR04G02920, LPERR04G02950,
LPERR04G02960, LPERR04G02980, LPERR04G03140, LPERR04G03210, LPERR04G03460, LPERR04G03540, LPERR04G03680, LPERR04G03750, LPERR04G03780, LPERR04G03810, LPERR04G03850, LPERR04G03880, LPERR04G03910, LPERR04G03940, LPERR04G04060, LPERR04G04070, LPERR04G04090, LPERR04G04190, LPERR04G04200, LPERR04G04320, LPERR04G04340, LPERR04G04380, LPERR04G04420, LPERR04G04430, LPERR04G04450,
LPERR04G04510, LPERR04G04620, LPERR04G04630, LPERR04G04640, LPERR04G04650, LPERR04G04690, LPERR04G04740, LPERR04G04750, LPERR04G04790, LPERR04G04800, LPERR04G04810, LPERR04G04840, LPERR04G05000, LPERR04G05020, LPERR04G05060, LPERR04G05070, LPERR04G05100, LPERR04G05130, LPERR04G05190, LPERR04G05210, LPERR04G05410, LPERR04G05530, LPERR04G05550, LPERR04G05560, LPERR04G05570,
LPERR04G05580, LPERR04G05620, LPERR04G05630, LPERR04G05660, LPERR04G05670, LPERR04G05680, LPERR04G05690, LPERR04G05710, LPERR04G05780, LPERR04G05820, LPERR04G05850, LPERR04G05880, LPERR04G05980, LPERR04G06010, LPERR04G06080, LPERR04G06140, LPERR04G06220, LPERR04G06290, LPERR04G06340, LPERR04G06350, LPERR04G06360, LPERR04G06500, LPERR04G06540, LPERR04G06720, LPERR04G06770,
LPERR04G06870, LPERR04G06940, LPERR04G06990, LPERR04G07020, LPERR04G07040, LPERR04G07060, LPERR04G07100, LPERR04G07110, LPERR04G07130, LPERR04G07140, LPERR04G07170, LPERR04G07210, LPERR04G07260, LPERR04G07380, LPERR04G07440, LPERR04G07450, LPERR04G07460, LPERR04G07470, LPERR04G07490, LPERR04G07510, LPERR04G07520, LPERR04G07710, LPERR04G07730, LPERR04G07780, LPERR04G07810,
LPERR04G07860, LPERR04G07870, LPERR04G07940, LPERR04G07950, LPERR04G08060, LPERR04G08080, LPERR04G08130, LPERR04G08180, LPERR04G08210, LPERR04G08220, LPERR04G08270, LPERR04G08310, LPERR04G08320, LPERR04G08350, LPERR04G08360, LPERR04G08430, LPERR04G08520, LPERR04G08560, LPERR04G08650, LPERR04G08680, LPERR04G08770, LPERR04G08870, LPERR04G08910, LPERR04G08940, LPERR04G08980,
LPERR04G09000, LPERR04G09010, LPERR04G09040, LPERR04G09050, LPERR04G09080, LPERR04G09180, LPERR04G09210, LPERR04G09240, LPERR04G09270, LPERR04G09350, LPERR04G09480, LPERR04G09580, LPERR04G09640, LPERR04G09650, LPERR04G09680, LPERR04G09700, LPERR04G09720, LPERR04G09740, LPERR04G09750, LPERR04G09770, LPERR04G09780, LPERR04G09790, LPERR04G09800, LPERR04G09830, LPERR04G09880,
LPERR04G09920, LPERR04G09950, LPERR04G09980, LPERR04G09990, LPERR04G10030, LPERR04G10060, LPERR04G10070, LPERR04G10150, LPERR04G10160, LPERR04G10170, LPERR04G10190, LPERR04G10200, LPERR04G10210, LPERR04G10250, LPERR04G10260, LPERR04G10270, LPERR04G10280, LPERR04G10300, LPERR04G10510, LPERR04G10550, LPERR04G10560, LPERR04G10570, LPERR04G10610, LPERR04G10650, LPERR04G10740,
LPERR04G10760, LPERR04G10780, LPERR04G10820, LPERR04G10830, LPERR04G10870, LPERR04G10910, LPERR04G10920, LPERR04G10940, LPERR04G11180, LPERR04G11190, LPERR04G11210, LPERR04G11260, LPERR04G11280, LPERR04G11440, LPERR04G11700, LPERR04G11730, LPERR04G11870, LPERR04G11900, LPERR04G11980, LPERR04G12020, LPERR04G12030, LPERR04G12050, LPERR04G12100, LPERR04G12160, LPERR04G12190,
LPERR04G12200, LPERR04G12210, LPERR04G12310, LPERR04G12360, LPERR04G12400, LPERR04G12490, LPERR04G12540, LPERR04G12550, LPERR04G12560, LPERR04G12570, LPERR04G12650, LPERR04G12680, LPERR04G12720, LPERR04G12830, LPERR04G12860, LPERR04G12870, LPERR04G12970, LPERR04G13070, LPERR04G13100, LPERR04G13140, LPERR04G13280, LPERR04G13310, LPERR04G13380, LPERR04G13390, LPERR04G13420,
LPERR04G13450, LPERR04G13540, LPERR04G13630, LPERR04G13640, LPERR04G13680, LPERR04G13730, LPERR04G13770, LPERR04G13820, LPERR04G13840, LPERR04G14020, LPERR04G14100, LPERR04G14270, LPERR04G14390, LPERR04G14410, LPERR04G14490, LPERR04G14580, LPERR04G14650, LPERR04G14660, LPERR04G14690, LPERR04G14710, LPERR04G14760, LPERR04G14790, LPERR04G14810, LPERR04G14900, LPERR04G14950,
LPERR04G15080, LPERR04G15120, LPERR04G15210, LPERR04G15230, LPERR04G15240, LPERR04G15270, LPERR04G15280, LPERR04G15330, LPERR04G15390, LPERR04G15400, LPERR04G15500, LPERR04G15750, LPERR04G15870, LPERR04G15920, LPERR04G16150, LPERR04G16160, LPERR04G16180, LPERR04G16220, LPERR04G16420, LPERR04G16450, LPERR04G16560, LPERR04G16570, LPERR04G16600, LPERR04G16650, LPERR04G16810,
LPERR04G16940, LPERR04G16980, LPERR04G16990, LPERR04G17050, LPERR04G17100, LPERR04G17150, LPERR04G17180, LPERR04G17210, LPERR04G17240, LPERR04G17250, LPERR04G17280, LPERR04G17410, LPERR04G17450, LPERR04G17500, LPERR04G17510, LPERR04G17870, LPERR04G17960, LPERR04G17970, LPERR04G18180, LPERR04G18230, LPERR04G18300, LPERR04G18480, LPERR04G18610, LPERR04G18640, LPERR04G18730,
LPERR04G18780, LPERR04G18990, LPERR04G19000, LPERR04G19040, LPERR04G19100, LPERR04G19360, LPERR04G19380, LPERR04G19390, LPERR04G19570, LPERR04G19630, LPERR04G19840, LPERR04G19850, LPERR04G19890, LPERR04G19900, LPERR04G20090, LPERR04G20220, LPERR04G20240, LPERR04G20290, LPERR04G20330, LPERR04G20350, LPERR04G20360, LPERR04G20390, LPERR04G20410, LPERR04G20430, LPERR04G20480,
LPERR04G20530, LPERR04G20560, LPERR04G20590, LPERR04G20600, LPERR04G20610, LPERR04G20850, LPERR04G20880, LPERR04G20940, LPERR04G20960, LPERR04G20970, LPERR04G20980, LPERR04G21000, LPERR04G21010, LPERR04G21030, LPERR04G21050, LPERR04G21080, LPERR04G21090, LPERR04G21130, LPERR04G21150, LPERR04G21410, LPERR04G21470, LPERR04G21480, LPERR04G21510, LPERR04G21530, LPERR04G21550,
LPERR04G21570, LPERR04G21590, LPERR04G21700, LPERR04G21750, LPERR04G21760, LPERR04G21850, LPERR04G21930, LPERR04G21990, LPERR04G22020, LPERR04G22130, LPERR04G22170, LPERR04G22210, LPERR04G22310, LPERR04G22330, LPERR04G22340, LPERR04G22480, LPERR04G22550, LPERR04G22610, LPERR04G22690, LPERR04G22700, LPERR04G22720, LPERR04G22770, LPERR04G22790, LPERR04G22860, LPERR04G22870,
LPERR04G22890, LPERR04G22930, LPERR04G22940, LPERR04G22990, LPERR04G23000, LPERR04G23040, LPERR04G23100, LPERR04G23190, LPERR04G23230, LPERR04G23270, LPERR04G23280, LPERR04G23300, LPERR04G23310, LPERR04G23460, LPERR04G23510, LPERR04G23540, LPERR04G23590, LPERR04G23650, LPERR04G23790, LPERR04G23830, LPERR04G23940, LPERR04G23950, LPERR04G23970, LPERR04G23990, LPERR04G24080,
LPERR04G24120, LPERR04G24170, LPERR04G24280, LPERR04G24330, LPERR04G24510, LPERR04G24550, LPERR04G24560, LPERR04G24610, LPERR04G24710, LPERR04G24730, LPERR04G24760, LPERR04G24770, LPERR04G24780, LPERR04G24790, LPERR04G24800, LPERR04G24850, LPERR04G24910, LPERR04G24930, LPERR04G24940, LPERR04G24980, LPERR04G24990, LPERR04G25000, LPERR04G25010, LPERR04G25090, LPERR04G25150,
LPERR04G25250, LPERR04G25280, LPERR04G25290, LPERR04G25360, LPERR04G25370, LPERR04G25380, LPERR04G25520, LPERR04G25550, LPERR04G25650, LPERR04G25680, LPERR04G25700, LPERR04G25730, LPERR04G25770, LPERR04G25810, LPERR04G26070, LPERR04G26120, LPERR04G26160, LPERR04G26180, LPERR04G26250, LPERR04G26280, LPERR04G26350, LPERR05G00030, LPERR05G00040, LPERR05G00060, LPERR05G00070,
LPERR05G00090, LPERR05G00100, LPERR05G00250, LPERR05G00270, LPERR05G00290, LPERR05G00300, LPERR05G00330, LPERR05G00350, LPERR05G00380, LPERR05G00450, LPERR05G00520, LPERR05G00590, LPERR05G00600, LPERR05G00620, LPERR05G00650, LPERR05G00680, LPERR05G00700, LPERR05G00720, LPERR05G00840, LPERR05G00860, LPERR05G00890, LPERR05G00900, LPERR05G01000, LPERR05G01050, LPERR05G01290,
LPERR05G01310, LPERR05G01350, LPERR05G01370, LPERR05G01400, LPERR05G01450, LPERR05G01460, LPERR05G01470, LPERR05G01570, LPERR05G01590, LPERR05G01620, LPERR05G01640, LPERR05G01650, LPERR05G01670, LPERR05G01680, LPERR05G01720, LPERR05G01830, LPERR05G01880, LPERR05G01940, LPERR05G01960, LPERR05G01990, LPERR05G02030, LPERR05G02080, LPERR05G02100, LPERR05G02130, LPERR05G02200,
LPERR05G02210, LPERR05G02220, LPERR05G02230, LPERR05G02270, LPERR05G02300, LPERR05G02310, LPERR05G02330, LPERR05G02350, LPERR05G02380, LPERR05G02450, LPERR05G02460, LPERR05G02480, LPERR05G02490, LPERR05G02510, LPERR05G02630, LPERR05G02660, LPERR05G02670, LPERR05G02690, LPERR05G02700, LPERR05G02730, LPERR05G02740, LPERR05G02780, LPERR05G02790, LPERR05G02800, LPERR05G02920,
LPERR05G02930, LPERR05G02940, LPERR05G02980, LPERR05G03030, LPERR05G03040, LPERR05G03080, LPERR05G03140, LPERR05G03210, LPERR05G03260, LPERR05G03270, LPERR05G03280, LPERR05G03320, LPERR05G03350, LPERR05G03360, LPERR05G03420, LPERR05G03430, LPERR05G03460, LPERR05G03470, LPERR05G03530, LPERR05G03540, LPERR05G03580, LPERR05G03590, LPERR05G03630, LPERR05G03640, LPERR05G03710,
LPERR05G03780, LPERR05G03810, LPERR05G03830, LPERR05G03950, LPERR05G04070, LPERR05G04190, LPERR05G04220, LPERR05G04230, LPERR05G04250, LPERR05G04410, LPERR05G04440, LPERR05G04460, LPERR05G04540, LPERR05G04550, LPERR05G04580, LPERR05G04600, LPERR05G04670, LPERR05G04700, LPERR05G04710, LPERR05G04720, LPERR05G04730, LPERR05G04790, LPERR05G04810, LPERR05G04820, LPERR05G04830,
LPERR05G04850, LPERR05G04880, LPERR05G05010, LPERR05G05070, LPERR05G05090, LPERR05G05160, LPERR05G05220, LPERR05G05280, LPERR05G05360, LPERR05G05380, LPERR05G05390, LPERR05G05400, LPERR05G05420, LPERR05G05430, LPERR05G05450, LPERR05G05480, LPERR05G05500, LPERR05G05530, LPERR05G05620, LPERR05G05680, LPERR05G05740, LPERR05G05760, LPERR05G05780, LPERR05G05800, LPERR05G05850,
LPERR05G05860, LPERR05G05880, LPERR05G05950, LPERR05G05990, LPERR05G06020, LPERR05G06090, LPERR05G06100, LPERR05G06110, LPERR05G06150, LPERR05G06350, LPERR05G06370, LPERR05G06380, LPERR05G06390, LPERR05G06410, LPERR05G06420, LPERR05G06440, LPERR05G06450, LPERR05G06460, LPERR05G06540, LPERR05G06590, LPERR05G06620, LPERR05G06790, LPERR05G06870, LPERR05G06980, LPERR05G06990,
LPERR05G07070, LPERR05G07140, LPERR05G07190, LPERR05G07220, LPERR05G07270, LPERR05G07310, LPERR05G07370, LPERR05G07390, LPERR05G07400, LPERR05G07410, LPERR05G07430, LPERR05G07500, LPERR05G07590, LPERR05G07630, LPERR05G07720, LPERR05G07780, LPERR05G07900, LPERR05G07920, LPERR05G08140, LPERR05G08260, LPERR05G08300, LPERR05G08360, LPERR05G08370, LPERR05G08430, LPERR05G08490,
LPERR05G08590, LPERR05G08610, LPERR05G08640, LPERR05G08660, LPERR05G08690, LPERR05G08760, LPERR05G08810, LPERR05G08820, LPERR05G08830, LPERR05G08840, LPERR05G08860, LPERR05G08960, LPERR05G08970, LPERR05G08980, LPERR05G09020, LPERR05G09080, LPERR05G09090, LPERR05G09100, LPERR05G09130, LPERR05G09270, LPERR05G09340, LPERR05G09380, LPERR05G09470, LPERR05G09480, LPERR05G09500,
LPERR05G09510, LPERR05G09540, LPERR05G09550, LPERR05G09620, LPERR05G09780, LPERR05G09790, LPERR05G09820, LPERR05G09860, LPERR05G09920, LPERR05G09980, LPERR05G09990, LPERR05G10070, LPERR05G10080, LPERR05G10110, LPERR05G10170, LPERR05G10200, LPERR05G10220, LPERR05G10230, LPERR05G10240, LPERR05G10320, LPERR05G10330, LPERR05G10370, LPERR05G10380, LPERR05G10390, LPERR05G10410,
LPERR05G10430, LPERR05G10440, LPERR05G10470, LPERR05G10490, LPERR05G10520, LPERR05G10720, LPERR05G10750, LPERR05G10760, LPERR05G10890, LPERR05G10940, LPERR05G10960, LPERR05G11030, LPERR05G11100, LPERR05G11140, LPERR05G11230, LPERR05G11320, LPERR05G11340, LPERR05G11520, LPERR05G11540, LPERR05G11550, LPERR05G11560, LPERR05G11590, LPERR05G11630, LPERR05G11680, LPERR05G11730,
LPERR05G11940, LPERR05G12030, LPERR05G12040, LPERR05G12050, LPERR05G12060, LPERR05G12080, LPERR05G12120, LPERR05G12200, LPERR05G12300, LPERR05G12320, LPERR05G12330, LPERR05G12350, LPERR05G12400, LPERR05G12410, LPERR05G12510, LPERR05G12530, LPERR05G12540, LPERR05G12550, LPERR05G12580, LPERR05G12640, LPERR05G12710, LPERR05G12730, LPERR05G12860, LPERR05G12930, LPERR05G12960,
LPERR05G12990, LPERR05G13130, LPERR05G13250, LPERR05G13270, LPERR05G13360, LPERR05G13390, LPERR05G13420, LPERR05G13460, LPERR05G13520, LPERR05G13530, LPERR05G13540, LPERR05G13590, LPERR05G13660, LPERR05G13700, LPERR05G13740, LPERR05G13770, LPERR05G13830, LPERR05G13840, LPERR05G13930, LPERR05G13940, LPERR05G13960, LPERR05G14030, LPERR05G14050, LPERR05G14130, LPERR05G14380,
LPERR05G14500, LPERR05G14540, LPERR05G14580, LPERR05G14680, LPERR05G14730, LPERR05G14750, LPERR05G14790, LPERR05G14930, LPERR05G14950, LPERR05G15070, LPERR05G15130, LPERR05G15160, LPERR05G15320, LPERR05G15330, LPERR05G15430, LPERR05G15460, LPERR05G15520, LPERR05G15590, LPERR05G15610, LPERR05G15620, LPERR05G15640, LPERR05G15710, LPERR05G15830, LPERR05G15840, LPERR05G15880,
LPERR05G15920, LPERR05G16060, LPERR05G16100, LPERR05G16140, LPERR05G16150, LPERR05G16240, LPERR05G16270, LPERR05G16330, LPERR05G16360, LPERR05G16370, LPERR05G16390, LPERR05G16410, LPERR05G16440, LPERR05G16530, LPERR05G16550, LPERR05G16560, LPERR05G16580, LPERR05G16590, LPERR05G16620, LPERR05G16720, LPERR05G16820, LPERR05G16920, LPERR05G16980, LPERR05G16990, LPERR05G17000,
LPERR05G17030, LPERR05G17040, LPERR05G17050, LPERR05G17120, LPERR05G17150, LPERR05G17210, LPERR05G17260, LPERR05G17330, LPERR05G17380, LPERR05G17400, LPERR05G17430, LPERR05G17490, LPERR05G17500, LPERR05G17510, LPERR05G17520, LPERR05G17540, LPERR05G17580, LPERR05G17680, LPERR05G17700, LPERR05G17730, LPERR05G17740, LPERR05G17870, LPERR05G17880, LPERR05G17890, LPERR05G17920,
LPERR05G17970, LPERR05G17980, LPERR05G18030, LPERR05G18040, LPERR05G18050, LPERR05G18070, LPERR05G18110, LPERR05G18130, LPERR05G18180, LPERR05G18240, LPERR05G18250, LPERR05G18260, LPERR05G18270, LPERR05G18290, LPERR05G18420, LPERR05G18430, LPERR05G18440, LPERR05G18480, LPERR05G18490, LPERR05G18560, LPERR05G18680, LPERR05G18760, LPERR05G18780, LPERR05G18800, LPERR05G18810,
LPERR05G18840, LPERR05G18870, LPERR05G18890, LPERR05G18990, LPERR05G19010, LPERR05G19030, LPERR05G19050, LPERR05G19150, LPERR05G19240, LPERR05G19270, LPERR05G19290, LPERR05G19340, LPERR05G19370, LPERR05G19420, LPERR05G19450, LPERR05G19460, LPERR05G19520, LPERR05G19540, LPERR05G19580, LPERR05G19640, LPERR05G19660, LPERR05G19670, LPERR05G19680, LPERR05G19690, LPERR05G19710,
LPERR05G19730, LPERR05G19770, LPERR05G19810, LPERR05G19840, LPERR05G19880, LPERR05G19960, LPERR05G19980, LPERR05G20240, LPERR05G20320, LPERR05G20350, LPERR05G20380, LPERR05G20400, LPERR05G20430, LPERR05G20500, LPERR05G20530, LPERR05G20570, LPERR05G20590, LPERR05G20620, LPERR05G20650, LPERR05G20710, LPERR05G20740, LPERR05G20750, LPERR05G20800, LPERR05G20820, LPERR05G21040
